Protein lipoylation via endogenous pathway in Massilia violaceinigra

Class: Protein modification. Proteins placed by automatic annotation (unreviewed entries).

Sub-pathway: protein N(6)-(lipoyl)lysine from octanoyl-[acyl-carrier-protein]
Step 1 of 2: lipoyl(octanoyl) transferase (EC 2.3.1.181). Genes: lipB (CR152_01485, A0A2D2DEB5)
  octanoyl-[ACP] + L-lysyl-[protein] = N(6)-octanoyl-L-lysyl-[protein] + holo-[ACP] + H(+) [RHEA:17665]
Step 2 of 2: lipoyl synthase (EC 2.8.1.8). Genes: lipA (CR152_01480, A0A2D2DEC6)
  [[Fe-S] cluster scaffold protein carrying a second [4Fe-4S](2+) cluster] + N(6)-octanoyl-L-lysyl-[protein] + 2 oxidized [2Fe-2S]-[ferredoxin] + 2 S-adenosyl-L-methionine + 4 H(+) = [[Fe-S] cluster scaffold protein] + N(6)-[(R)-dihydrolipoyl]-L-lysyl-[protein] + 4 Fe(3+) + 2 hydrogen sulfide + 2 5'-deoxyadenosine + 2 L-methionine + 2 reduced [2Fe-2S]-[ferredoxin] [RHEA:16585]
